Organism: Caulobacter zeae. Proteins placed by automatic annotation (unreviewed entries).

Sub-pathway: L-glutamate 5-semialdehyde from L-glutamate
Step 1 of 2: glutamate 5-kinase (EC 2.7.2.11). Genes: proB (SGCZBJ_05625, A0A2N5DP34)
  L-glutamate + ATP = L-glutamyl 5-phosphate + ADP [RHEA:14877]
Step 2 of 2: glutamate-5-semialdehyde dehydrogenase (EC 1.2.1.41). Genes: proA (SGCZBJ_05600, A0A2N5DP36)
  L-glutamate 5-semialdehyde + phosphate + NADP(+) = L-glutamyl 5-phosphate + NADPH + H(+) [RHEA:19541]

Sub-pathway: L-proline from L-glutamate 5-semialdehyde
Step 1 of 1: pyrroline-5-carboxylate reductase (EC 1.5.1.2). Genes: proC (SGCZBJ_13700, A0A2N5DE32)
  L-proline + NADP(+) = (S)-1-pyrroline-5-carboxylate + NADPH + 2 H(+) [RHEA:14109]
  L-proline + NAD(+) = (S)-1-pyrroline-5-carboxylate + NADH + 2 H(+) [RHEA:14105]

Pathway: L-proline biosynthesis (amino-acid biosynthesis) in Caulobacter zeae.
